Pathway: Lysine degradation - Heterobasidion irregulare
KEGG pathway hir00310
Organism: Heterobasidion irregulare (Eukaryotes > Fungi > Basidiomycetes > Agaricomycetes)
Projected from a reference pathway through KEGG orthologs, so not all of it need apply to this organism.
Only part of this genome's gene assignments is listed here.
Class: Metabolism > Amino acid metabolism

[Lysine degradation, lysine => saccharopine => acetoacetyl-CoA (module M00032, partly present)]
1) L-Lysine => N6-(L-1,3-Dicarboxypropyl)-L-lysine. N6-(L-1,3-Dicarboxypropyl)-L-lysine + NADP+ + H2O <=> L-Lysine + 2-Oxoglutarate + NADPH + H+ (R00716, EC 1.5.1.8). Catalysed by alpha-aminoadipic semialdehyde synthase: HETIRDRAFT_235542.
2) N6-(L-1,3-Dicarboxypropyl)-L-lysine <=> L-2-Aminoadipate 6-semialdehyde. N6-(L-1,3-Dicarboxypropyl)-L-lysine + NAD+ + H2O <=> L-Glutamate + L-2-Aminoadipate 6-semialdehyde + NADH + H+ (R02313, EC 1.5.1.9). Catalysed by alpha-aminoadipic semialdehyde synthase: HETIRDRAFT_235542.
3) L-2-Aminoadipate 6-semialdehyde => L-2-Aminoadipate. L-2-Aminoadipate 6-semialdehyde + NAD+ + H2O <=> L-2-Aminoadipate + NADH + H+ (R03102, EC 1.2.1.31). Catalysed by aldehyde dehydrogenase family 7 member A1: HETIRDRAFT_436232. Alternatively: L-2-Aminoadipate 6-semialdehyde + NADP+ + H2O <=> L-2-Aminoadipate + NADPH + H+ (R03103, EC 1.2.1.31). Catalysed by aldehyde dehydrogenase family 7 member A1: HETIRDRAFT_436232.
4) L-2-Aminoadipate <=> 2-Oxoadipate. Reaction R01939.
5) 2-Oxoadipate + Enzyme N6-(lipoyl)lysine => [Dihydrolipoyllysine-residue succinyltransferase] S-glutaryldihydrolipoyllysine. 2-Oxoadipate + Enzyme N6-(lipoyl)lysine <=> [Dihydrolipoyllysine-residue succinyltransferase] S-glutaryldihydrolipoyllysine + CO2 (R01940, EC 1.2.4.-). Catalysed by 2-oxoadipate dehydrogenase E1 component: HETIRDRAFT_157309. Alternatively: 2-Oxoadipate + Thiamin diphosphate <=> 4-Carboxy-1-hydroxybutyryl-ThPP + CO2 (R13166, EC 1.2.4.-). Catalysed by 2-oxoadipate dehydrogenase E1 component: HETIRDRAFT_157309. Then: 4-Carboxy-1-hydroxybutyryl-ThPP + Enzyme N6-(lipoyl)lysine <=> [Dihydrolipoyllysine-residue succinyltransferase] S-glutaryldihydrolipoyllysine + Thiamin diphosphate (R13167, EC 1.2.4.-). Catalysed by 2-oxoadipate dehydrogenase E1 component: HETIRDRAFT_157309.
6) [Dihydrolipoyllysine-residue succinyltransferase] S-glutaryldihydrolipoyllysine => Glutaryl-CoA. Glutaryl-CoA + Enzyme N6-(dihydrolipoyl)lysine <=> CoA + [Dihydrolipoyllysine-residue succinyltransferase] S-glutaryldihydrolipoyllysine (R02571, EC 2.3.1.61). Catalysed by 2-oxoglutarate dehydrogenase E2 component (dihydrolipoamide succinyltransferase): HETIRDRAFT_411257.
* Alternative to steps 5-6: 2-Oxoadipate => Glutaryl-CoA. 2-Oxoadipate + CoA + NAD+ <=> Glutaryl-CoA + CO2 + NADH + H+ (R01933, EC 1.2.1.-). Catalysed by dihydrolipoyl dehydrogenase: HETIRDRAFT_440676; 2-oxoglutarate dehydrogenase E2 component (dihydrolipoamide succinyltransferase): HETIRDRAFT_411257; 2-oxoadipate dehydrogenase E1 component: HETIRDRAFT_157309.
7) New starting compound: Enzyme N6-(dihydrolipoyl)lysine => Enzyme N6-(lipoyl)lysine. Enzyme N6-(dihydrolipoyl)lysine + NAD+ <=> Enzyme N6-(lipoyl)lysine + NADH + H+ (R07618, EC 1.8.1.4). Catalysed by dihydrolipoyl dehydrogenase: HETIRDRAFT_440676.
8) From the product of step 6: Glutaryl-CoA => Crotonoyl-CoA. Glutaryl-CoA + Electron-transferring flavoprotein <=> Crotonoyl-CoA + Reduced electron-transferring flavoprotein + CO2 (R02488, EC 1.3.8.6). Catalysed by glutaryl-CoA dehydrogenase: HETIRDRAFT_482676.
9) Crotonoyl-CoA => (S)-3-Hydroxybutanoyl-CoA. (S)-3-Hydroxybutanoyl-CoA <=> Crotonoyl-CoA + H2O (R03026, EC 4.2.1.17). Catalysed by enoyl-CoA hydratase: HETIRDRAFT_418283.
10) (S)-3-Hydroxybutanoyl-CoA <=> Acetoacetyl-CoA. Reaction R01975.

[Further reactions]
* 5-Oxopentanoate <=> Glutarate. 5-Oxopentanoate + NAD+ + H2O <=> Glutarate + NADH + H+ (R02401, EC 1.2.1.20). Catalysed by succinate-semialdehyde dehydrogenase / glutarate-semialdehyde dehydrogenase: HETIRDRAFT_408257.
* Acetoacetyl-CoA => Acetyl-CoA. 2 Acetyl-CoA <=> CoA + Acetoacetyl-CoA (R00238, EC 2.3.1.9). Catalysed by acetyl-CoA C-acetyltransferase: HETIRDRAFT_408465.
* L-Lysine => N6-(L-1,3-Dicarboxypropyl)-L-lysine. N6-(L-1,3-Dicarboxypropyl)-L-lysine + NAD+ + H2O <=> L-Lysine + 2-Oxoglutarate + NADH + H+ (R00715, EC 1.5.1.7). Catalysed by saccharopine dehydrogenase (NAD+, L-lysine forming): HETIRDRAFT_437937.
* N6-(L-1,3-Dicarboxypropyl)-L-lysine <=> L-2-Aminoadipate 6-semialdehyde. N6-(L-1,3-Dicarboxypropyl)-L-lysine + NADP+ + H2O <=> L-Glutamate + L-2-Aminoadipate 6-semialdehyde + NADPH + H+ (R02315, EC 1.5.1.10). Catalysed by spermidine synthase / saccharopine dehydrogenase (NADP+, L-glutamate-forming): HETIRDRAFT_471805.
* L-Pipecolate => (S)-2,3,4,5-Tetrahydropyridine-2-carboxylate. L-Pipecolate + Oxygen <=> (S)-2,3,4,5-Tetrahydropyridine-2-carboxylate + Hydrogen peroxide (R02204, EC 1.5.3.7). Catalysed by sarcosine oxidase / L-pipecolate oxidase: HETIRDRAFT_481946.
* Protein lysine => Protein N6-methyl-L-lysine. Protein lysine + S-Adenosyl-L-methionine <=> Protein N6-methyl-L-lysine + S-Adenosyl-L-homocysteine (R03875, EC 2.1.1.355, 2.1.1.359, 2.1.1.360). Catalysed by [histone H3]-lysine9 N-trimethyltransferase SUV39H: HETIRDRAFT_319697; [histone H3]-lysine79 N-trimethyltransferase: HETIRDRAFT_479507; [histone H3]-lysine36 N-trimethyltransferase: HETIRDRAFT_155759.
* Protein N6-methyl-L-lysine => Protein N6,N6-dimethyl-L-lysine. S-Adenosyl-L-methionine + Protein N6-methyl-L-lysine <=> S-Adenosyl-L-homocysteine + Protein N6,N6-dimethyl-L-lysine (R04866, EC 2.1.1.355, 2.1.1.359, 2.1.1.360, 2.1.1.362). Catalysed by [histone H3]-lysine9 N-trimethyltransferase SUV39H: HETIRDRAFT_319697; [histone H3]-lysine79 N-trimethyltransferase: HETIRDRAFT_479507; [histone H4]-N-methyl-L-lysine20 N-methyltransferase: HETIRDRAFT_246877; [histone H3]-lysine36 N-trimethyltransferase: HETIRDRAFT_155759.
* Protein N6,N6-dimethyl-L-lysine => Protein N6,N6,N6-trimethyl-L-lysine. S-Adenosyl-L-methionine + Protein N6,N6-dimethyl-L-lysine <=> S-Adenosyl-L-homocysteine + Protein N6,N6,N6-trimethyl-L-lysine (R04867, EC 2.1.1.355, 2.1.1.359, 2.1.1.360). Catalysed by [histone H3]-lysine9 N-trimethyltransferase SUV39H: HETIRDRAFT_319697; [histone H3]-lysine79 N-trimethyltransferase: HETIRDRAFT_479507; [histone H3]-lysine36 N-trimethyltransferase: HETIRDRAFT_155759.
* N6,N6,N6-Trimethyl-L-lysine => (3S)-3-Hydroxy-N6,N6,N6-trimethyl-L-lysine. N6,N6,N6-Trimethyl-L-lysine + 2-Oxoglutarate + Oxygen <=> (3S)-3-Hydroxy-N6,N6,N6-trimethyl-L-lysine + Succinate + CO2 (R03451, EC 1.14.11.8). Catalysed by trimethyllysine dioxygenase: HETIRDRAFT_473978.
* 4-Trimethylammoniobutanal => 4-Trimethylammoniobutanoate. 4-Trimethylammoniobutanal + NAD+ + H2O <=> 4-Trimethylammoniobutanoate + NADH + H+ (R03283, EC 1.2.1.3). Catalysed by aldehyde dehydrogenase (NAD+): HETIRDRAFT_124446, HETIRDRAFT_330758, HETIRDRAFT_439152, HETIRDRAFT_454399, HETIRDRAFT_67206; aldehyde dehydrogenase family 7 member A1: HETIRDRAFT_436232.
* 4-Trimethylammoniobutanoate => Carnitine. 4-Trimethylammoniobutanoate + 2-Oxoglutarate + Oxygen <=> Carnitine + Succinate + CO2 (R02397, EC 1.14.11.1). Catalysed by gamma-butyrobetaine dioxygenase: HETIRDRAFT_327285.
